Organism: Acinetobacter calcoaceticus. Proteins placed by automatic annotation (unreviewed entries).

Sub-pathway: acetyl-CoA from acetate
Step 1 of 2: acetate kinase (EC 2.7.2.1). Genes: ackA (EC844_103210, A0A4R1Y9A4)
  acetate + ATP = acetyl phosphate + ADP [RHEA:11352]
Step 2 of 2: phosphate acetyltransferase (EC 2.3.1.8). Genes: EC844_103209 (A0A4R1Y107)
  acetyl-CoA + phosphate = acetyl phosphate + CoA [RHEA:19521]

Pathway: acetyl-CoA biosynthesis (metabolic intermediate biosynthesis) in Acinetobacter calcoaceticus.
